Organism: Micromonospora inaquosa. Proteins placed by automatic annotation (unreviewed entries).

Member: dTDP-4-dehydrorhamnose 3,5-epimerase (EC 5.1.3.13). Genes: rfbC (DLJ59_03690, A0A3N9X209)
  dTDP-4-dehydro-6-deoxy-alpha-D-glucose = dTDP-4-dehydro-beta-L-rhamnose [RHEA:16969]
Other members. Genes: rfbD (DLJ59_03705, A0A3N9X1J7)

Pathway: dTDP-L-rhamnose biosynthesis (carbohydrate biosynthesis) in Micromonospora inaquosa.
